Organism: Hoylesella loescheii DSM 19665 = JCM 12249 = ATCC 15930. Proteins placed by automatic annotation (unreviewed entries).

Sub-pathway: (R)-pantoate from 3-methyl-2-oxobutanoate
Step 1 of 2: 3-methyl-2-oxobutanoate hydroxymethyltransferase (EC 2.1.2.11). Genes: panB (HMPREF1991_00242, A0A069QLH7)
  (6R)-5,10-methylene-5,6,7,8-tetrahydrofolate + 3-methyl-2-oxobutanoate + H2O = 2-dehydropantoate + (6S)-5,6,7,8-tetrahydrofolate [RHEA:11824]

Sub-pathway: beta-alanine from L-aspartate
Step 1 of 1: aspartate 1-decarboxylase (EC 4.1.1.11). Genes: panD (HMPREF1991_00404, A0A069QN21)
  L-aspartate + H(+) = beta-alanine + CO2 [RHEA:19497]

Sub-pathway: (R)-pantothenate from (R)-pantoate and beta-alanine
Step 1 of 1: pantoate--beta-alanine ligase (AMP-forming) (EC 6.3.2.1). Genes: panC (HMPREF1991_00403, A0A069QKN5)
  (R)-pantoate + beta-alanine + ATP = (R)-pantothenate + AMP + diphosphate + H(+) [RHEA:10912]

Pathway: (R)-pantothenate biosynthesis (cofactor biosynthesis) in Hoylesella loescheii DSM 19665 = JCM 12249 = ATCC 15930.
